One subsystem of AGORA2 Lactobacillus ingluviei str Autruche 4, a genome-scale metabolic model of Lactobacillus ingluviei str Autruche 4, version 2.01: 10 reactions and 12 genes.
Reactions are grouped by the subsystem they have in other AGORA2 strains.

reaction | equation | compartment | EC | gene rule | PMID
5aizc decarboxylase | 5-amino-1-(5-phospho-D-ribosyl)imidazole-4-carboxylate + proton → 5-amino-1-(5-phospho-D-ribosyl)imidazole + Carbon dioxide | cytoplasm | 4.1.1.21 | ((BN54_RS06785 or BN54_RS04750) and BN54_RS06780) or BN54_RS04750 or BN54_RS06785 or BN54_RS06780 | -
adenosine hydrolase | Adenosine + Water → Adenine + D-ribose | cytoplasm | 3.2.2.8 | BN54_RS06595 or BN54_RS05600 or BN54_RS07840 | -
Purine-Nucleoside Phosphorylase (Deoxyadenosine) | 2-deoxyadenosine + hydrogenphosphate ⇌ 2-Deoxy-D-ribose 1-phosphate + Adenine | cytoplasm | 2.4.2.1 | BN54_RS04000 | -
Purine-Nucleoside Phosphorylase (Deoxyguanosine) | Deoxyguanosine + hydrogenphosphate ⇌ 2-Deoxy-D-ribose 1-phosphate + Guanine | cytoplasm | 2.4.2.1, 2.4.2.4 | BN54_RS04000 | -
Purine-Nucleoside Phosphorylase (Deoxyinosine) | Deoxyinosine + hydrogenphosphate ⇌ 2-Deoxy-D-ribose 1-phosphate + Hypoxanthine | cytoplasm | 2.4.2.1, 2.4.2.4 | BN54_RS04000 | -
Purine-Nucleoside Phosphorylase (Inosine) | Inosine + hydrogenphosphate ⇌ Hypoxanthine + alpha-D-Ribose 1-phosphate | cytoplasm | 2.4.2.1, 2.4.2.15 | BN54_RS04000 | -
Purine-Nucleoside Phosphorylase (Guanosine) | Guanosine + hydrogenphosphate ⇌ Guanine + alpha-D-Ribose 1-phosphate | cytoplasm | 2.4.2.1, 2.4.2.15 | BN54_RS04000 | -
Guanine Deaminase | Guanine + Water + proton → Ammonium + Xanthine | cytoplasm | 3.5.4.3 | BN54_RS05050 | -
xanthine phosphoribosyltransferase | 5-Phospho-alpha-D-ribose 1-diphosphate + Xanthine → Diphosphate + Xanthosine 5-phosphate | cytoplasm | 2.4.2.22, 2.4.2.8 | BN54_RS03695 or BN54_RS07375 or BN54_RS04755 | -
5-Nucleotidase (IMP) | Water + IMP → Inosine + hydrogenphosphate | cytoplasm | 3.1.3.5, 3.1.3.99 | BN54_RS02830 | -

Genes: BN54_RS06785, BN54_RS04750, BN54_RS06780, BN54_RS06595, BN54_RS05600, BN54_RS07840, BN54_RS05050, BN54_RS02830, BN54_RS04000, BN54_RS03695, BN54_RS07375, BN54_RS04755

Subsystem: Purine catabolism